Organism: Christensenella minuta. Proteins placed by automatic annotation (unreviewed entries).

Sub-pathway: L-histidine from 5-phospho-alpha-D-ribose 1-diphosphate
Step 1 of 9: ATP phosphoribosyltransferase (EC 2.4.2.17). Genes: hisG (HMPREF3293_02229, A0A136Q2R2)
  1-(5-phospho-beta-D-ribosyl)-ATP + diphosphate = 5-phospho-alpha-D-ribose 1-diphosphate + ATP [RHEA:18473]
Step 3 of 9: phosphoribosyl-AMP cyclohydrolase (EC 3.5.4.19); phosphoribosyl-ATP diphosphatase (EC 3.6.1.31). Genes: hisI (HMPREF3293_02235, A0A136Q377)
  1-(5-phospho-beta-D-ribosyl)-5'-AMP + H2O = 1-(5-phospho-beta-D-ribosyl)-5-[(5-phospho-beta-D-ribosylamino)methylideneamino]imidazole-4-carboxamide [RHEA:20049]
  1-(5-phospho-beta-D-ribosyl)-ATP + H2O = 1-(5-phospho-beta-D-ribosyl)-5'-AMP + diphosphate + H(+) [RHEA:22828]
Step 4 of 9: 1-(5-phosphoribosyl)-5-[(5-phosphoribosylamino)methylideneamino]imidazole-4-carboxamide isomerase (EC 5.3.1.16). Genes: hisA (HMPREF3293_02233, A0A136Q327)
  1-(5-phospho-beta-D-ribosyl)-5-[(5-phospho-beta-D-ribosylamino)methylideneamino]imidazole-4-carboxamide = 5-[(5-phospho-1-deoxy-D-ribulos-1-ylimino)methylamino]-1-(5-phospho-beta-D-ribosyl)imidazole-4-carboxamide [RHEA:15469]
Step 5 of 9: imidazole glycerol-phosphate synthase (EC 4.3.2.10). Genes: hisF (HMPREF3293_02234, A0A136Q2T6)
  5-[(5-phospho-1-deoxy-D-ribulos-1-ylimino)methylamino]-1-(5-phospho-beta-D-ribosyl)imidazole-4-carboxamide + L-glutamine = D-erythro-1-(imidazol-4-yl)glycerol 3-phosphate + 5-amino-1-(5-phospho-beta-D-ribosyl)imidazole-4-carboxamide + L-glutamate + H(+) [RHEA:24793]
Step 5 of 9: imidazole glycerol-phosphate synthase (EC 4.3.2.10); glutaminase (EC 3.5.1.2). Genes: hisH (HMPREF3293_02232, A0A136Q2S3)
  5-[(5-phospho-1-deoxy-D-ribulos-1-ylimino)methylamino]-1-(5-phospho-beta-D-ribosyl)imidazole-4-carboxamide + L-glutamine = D-erythro-1-(imidazol-4-yl)glycerol 3-phosphate + 5-amino-1-(5-phospho-beta-D-ribosyl)imidazole-4-carboxamide + L-glutamate + H(+) [RHEA:24793]
  L-glutamine + H2O = L-glutamate + NH4(+) [RHEA:15889]
Step 6 of 9: imidazoleglycerol-phosphate dehydratase (EC 4.2.1.19). Genes: hisB (HMPREF3293_02231, A0A136Q2S9)
  D-erythro-1-(imidazol-4-yl)glycerol 3-phosphate = 3-(imidazol-4-yl)-2-oxopropyl phosphate + H2O [RHEA:11040]
Step 7 of 9: histidinol-phosphate transaminase (EC 2.6.1.9). Genes: hisC (HMPREF3293_03011, A0A136Q1I0)
  L-histidinol phosphate + 2-oxoglutarate = 3-(imidazol-4-yl)-2-oxopropyl phosphate + L-glutamate [RHEA:23744]
Step 8 of 9: histidinol-phosphatase (EC 3.1.3.15). Genes: HMPREF3293_01525 (A0A136Q4K6)
  L-histidinol phosphate + H2O = L-histidinol + phosphate [RHEA:14465]
Step 9 of 9: histidinol dehydrogenase (EC 1.1.1.23). Genes: hisD (HMPREF3293_02230, A0A136Q2U5)
  L-histidinol + 2 NAD(+) + H2O = L-histidine + 2 NADH + 3 H(+) [RHEA:20641]

Not placed at a step:
Other members. Genes: hisZ (HMPREF3293_02228, A0A136Q2S7)

Pathway: L-histidine biosynthesis (amino-acid biosynthesis) in Christensenella minuta.
